Target: Fam131c
Organism: Mus musculus (translated from human by orthology)
Identifier: A2ADB2

Regulation collected from pathway and interaction resources:
- Ar (Androgen receptor) regulates transcription of Fam131c [HTRIdb; PMID 20610535]
- Esr2 (Estrogen receptor beta) regulates transcription of Fam131c [PAZAR; PMID 21235772]
- Smarca4 (SWI/SNF-related matrix-associated actin-dependent regulator of chromatin subfamily A member 4) regulates transcription of Fam131c [PAZAR; PMID 19505939]
- Binding partners, no direction known: Dnaja3 [HPRD, SPIKE; PMID 16189514, 17145710]; Ewsr1 [HPRD, SPIKE; PMID 16189514, 17145710]; Grn [HPRD, IntAct, SPIKE; PMID 16189514, 32814053, 17145710]; Hpcal4 [HuRI, IntAct; PMID 25416956, 32296183]; Mad1l1 [HPRD, SPIKE; PMID 16189514, 17145710]; Vsnl1 [HPRD, HuRI, IntAct, SPIKE; PMID 16189514, 25416956, 32296183, 17145710]